Organism: Arachis ipaensis
Source: PlantRegMap
Method: promoter scan with the factor's binding motif, no further support

Genes with the motif in their promoter (197):
Araip.00MDP, Araip.00P92, Araip.0301B, Araip.03MUG, Araip.069EJ, Araip.08T7S, Araip.0E2LR, Araip.0LA9D, Araip.0Y233, Araip.0Y4CE, Araip.116MM, Araip.11KLU, Araip.149YB, Araip.1E51H, Araip.1MI2Q, Araip.1QD6Q, Araip.1R17Z, Araip.1VN7N, Araip.1XT8K, Araip.21H8I, Araip.21V90, Araip.22THZ, Araip.24GT1, Araip.27HVT, Araip.2G17H,
Araip.2Q9GX, Araip.30N9D, Araip.36QZQ, Araip.3B71G, Araip.3P2H0, Araip.41107, Araip.41VVU, Araip.4AX1W, Araip.4CP56, Araip.4D0PQ, Araip.4Q4ZC, Araip.4W7XI, Araip.4WJ3L, Araip.4XC4P, Araip.52T5B, Araip.54DK6, Araip.57NE6, Araip.57QC7, Araip.60YE7, Araip.64DZV, Araip.6723L, Araip.79KSY, Araip.7EN7C, Araip.7J81A, Araip.7M1ZC,
Araip.7QY5M, Araip.7U6Y2, Araip.8407Z, Araip.87HRF, Araip.8FY0H, Araip.8H8V8, Araip.8IU5K, Araip.8P0AK, Araip.8PG2B, Araip.97BVU, Araip.97GAP, Araip.97MNU, Araip.99Z5P, Araip.9W5LE, Araip.A30HP, Araip.A37SQ, Araip.A8M8V, Araip.AB6K1, Araip.ASU0K, Araip.AWT3S, Araip.AZL9D, Araip.B5XPZ, Araip.B6W7Y, Araip.BFG7M, Araip.BHU8R,
Araip.BZS09, Araip.C2L0G, Araip.C4EE3, Araip.C57WH, Araip.CI6E0, Araip.CJA5I, Araip.CR8SJ, Araip.CSH9M, Araip.CU03Q, Araip.D2EGR, Araip.DC4BQ, Araip.DH2VM, Araip.DJ0ES, Araip.DRD2U, Araip.E0NLC, Araip.E1NVS, Araip.E9M4U, Araip.E9T3V, Araip.EGC6R, Araip.EY3DG, Araip.EZY92, Araip.F1HK4, Araip.F2R87, Araip.F3I8X, Araip.F5Q5T,
Araip.F886M, Araip.FG290, Araip.FR6JP, Araip.G3AL4, Araip.G3GTZ, Araip.G4GUE, Araip.G88UP, Araip.GU3GU, Araip.GX9NA, Araip.HCN54, Araip.HHQ1S, Araip.IG14N, Araip.J0E3T, Araip.J5ICA, Araip.J5N6U, Araip.J6LWE, Araip.JC8ZI, Araip.K0EAY, Araip.K1IJE, Araip.K44DW, Araip.KFE2A, Araip.KQ23D, Araip.KTF4C, Araip.KX6TX, Araip.L3VGP,
Araip.L4V14, Araip.LH3AA, Araip.LM0RV, Araip.LPX1M, Araip.LW6YL, Araip.M1IU9, Araip.M1J6C, Araip.M22K3, Araip.M6JHF, Araip.MFA1G, Araip.MR0ZQ, Araip.N00NE, Araip.N0Z6R, Araip.N2C12, Araip.N4FNI, Araip.NH7T4, Araip.NYB11, Araip.P5MFH, Araip.PDS2Q, Araip.PF5VT, Araip.PLA9B, Araip.PW1FZ, Araip.Q0NBV, Araip.Q34LR, Araip.QB51J,
Araip.QC3D1, Araip.QC4GX, Araip.QP1Y7, Araip.R1AW2, Araip.R3NGS, Araip.R4F69, Araip.RF30U, Araip.RRC53, Araip.S01HJ, Araip.S2HQW, Araip.S9JTB, Araip.SB1US, Araip.SK1WX, Araip.SY68H, Araip.TFM3T, Araip.TNG4W, Araip.UGA40, Araip.UXM20, Araip.V4E0F, Araip.V922I, Araip.VFJ4E, Araip.VJF4K, Araip.VL1E0, Araip.VRK4A, Araip.W361U,
Araip.WB5PP, Araip.WFX6W, Araip.WLV65, Araip.WMV74, Araip.WX4S2, Araip.X3TKK, Araip.XB3FY, Araip.XK459, Araip.XKV29, Araip.XW9SM, Araip.XZ8F7, Araip.Y25J6, Araip.Y4DH0, Araip.Y4ZCC, Araip.YFS36, Araip.YR3S7, Araip.YS81J, Araip.YY52Z, Araip.Z4HIW, Araip.Z68JT, Araip.ZU1WY, Araip.ZX2D9

Regulon: Araip.ZJG93 targets
